Organism: Halomonas alimentaria. Proteins placed by automatic annotation (unreviewed entries).

Other members. Genes: cobA (GRB96_08180, A0A7X4W4Y9), cobA (GRB96_11955, A0A7X4W6D5)

Pathway: siroheme biosynthesis (porphyrin-containing compound metabolism) in Halomonas alimentaria.
